ajugose biosynthesis II (galactinol-independent)

Organism: Prunus avium
Source: SweetcherryCyc enzyme list, placed on PMN pathways by enzyme name (computationally predicted pathway/genome database)

Identifier: PWY-5343
Synonyms: verbascose biosynthesis II (galactinol-independent); ajugose biosynthesis II (via galactan:galactan galactosyltransferase)
Pathway class: Oligosaccharide Biosynthesis
Evidence in the reference record: computational

Summary (from the reference record of this pathway):
General Information: verbascose and ajugose are two members of the so-called 'raffinose series' of sucrosyl oligosaccharides (also known as raffinose family oligosaccharides, RFOs). Sucrosyl oligosaccharides represent a large portion of primary oligosaccharides in plants (defined as oligosaccharides synthesized by the action of a glycosyl transferase that mediates the transfer of a glycopyranosyl residue to either the glucopyranosyl or fructofuranosyl moiety of sucrose. They are differentiated from secondary oligosaccharides which are generated by the hydrolysis of higher oligosaccharides, polysaccharides or heterosides. For review, see ). Members of the raffinose series occur at least in traces in each plant family; it is one of the most widespread sucrosyl oligosaccharide series in flowering plants and might even be ubiquitous (see for review). This series comprises raffinose, stachyose, verbascose,ajugose (see also ajugose biosynthesis I (galactinol-dependent)) as well as several other compounds with a higher degree of polymerization (DP; the highest is a nonasaccharide; none of these higher-DP oligosaccharides in the series have not yet been named). The sugars of this series consist of α1,6-linked chains of D-galactose attached to the 6-glucosyl position of sucrose. They are synthesized in leaves, roots and tubers. Raffinose and stachyose are the two most commonly found oligosaccharides of this series (see stachyose biosynthesis). However, higher RFOs with DP are also found in certain species such as the frost-hardy Ajuga reptans, in which both short-chain and long-chain RFOs are present and have been speculated to act as antifreeze or antisalt agents [PMID 12232288, 12228647, 12223871, 10758476]. The biosynthesis of higher-DP RFOs appears to occurs via two routes: one is dependent on galactinol, and requires enzymes similar to that of the stachyose biosynthesis pathway, the other does not appear to require galactinol (this pathway). This latter route has been discovered recently [PMID 12232288, 12060258]. Enzymes of the pathway: A single enzyme has been described that can catalyze all the polymerization steps of this pathway. This enzyme, galactan:galactan galactosyltransferase, catalyzes the chain elongation of RFOs by transferring a terminal α-galactosyl residue from one RFO molecule to another instead of using galactinol as galactosyl donor [PMID 12060258, 15034167].

Reaction steps:
1. 2 raffinose => stachyose + sucrose (EC 2.4.1; RXN-8287)
   enzyme: alpha-galactosidase, encoded by PAV_SC0005746.1_G120.1.MK, PAV_SC0001030.1_G160.1.MK, PAV_SC0001030.1_G190.1.MK, PAV_SC0002009.1_G200.1.MK, PAV_SC0002835.1_G040.1.MK
2. 2 stachyose => verbascose + raffinose (EC 2.4.1; RXN-8286)
   enzyme: alpha-galactosidase, encoded by PAV_SC0005746.1_G120.1.MK, PAV_SC0001030.1_G160.1.MK, PAV_SC0001030.1_G190.1.MK, PAV_SC0002009.1_G200.1.MK, PAV_SC0002835.1_G040.1.MK
3. 2 verbascose => ajugose + stachyose (EC 2.4.1; RXN-8285)
   enzyme: alpha-galactosidase, encoded by PAV_SC0005746.1_G120.1.MK, PAV_SC0001030.1_G160.1.MK, PAV_SC0001030.1_G190.1.MK, PAV_SC0002009.1_G200.1.MK, PAV_SC0002835.1_G040.1.MK

Genes (5): PAV_SC0005746.1_G120.1.MK, PAV_SC0001030.1_G160.1.MK, PAV_SC0001030.1_G190.1.MK, PAV_SC0002009.1_G200.1.MK, PAV_SC0002835.1_G040.1.MK
